One subsystem of EMBL GEMs Herpetosiphon geysericola DSM 7119, a genome-scale metabolic model of Herpetosiphon geysericola DSM 7119: 133 reactions and 19 genes.
The model file names no subsystems; reactions are grouped by the subsystem or pathway that their identifiers have in BiGG, VMH, KEGG or MetaCyc, so a group may be only a fragment of its pathway.

1. Acyl-(acyl carrier protein):phosphate acyltransferase (C12:0)
   Dodecanoyl-ACP (n-C12:0ACP) + H+ + Phosphate -> Acyl carrier protein + Dodecanoly-phosphate (n-C12:0)  (cytosol)
   Genes: WP_054533438.1

2. Acyl-phosphate:glycerol-3-phosphate acyltransferase (C12:0)
   Dodecanoly-phosphate (n-C12:0) + Glycerol 3-phosphate -> 1-dodecanoyl-sn-glycerol 3-phosphate + H+ + Phosphate  (cytosol)
   Genes: WP_054532890.1

3. 1-tetradecanoyl-sn-glycerol 3-phosphate O-acyltransferase (n-C12:0), EC 2.3.1.51
   1-dodecanoyl-sn-glycerol 3-phosphate + Dodecanoyl-ACP (n-C12:0ACP) -> Acyl carrier protein + 1,2-didodecanoyl-sn-glycerol 3-phosphate  (cytosol)
   Genes: WP_054533146.1

4. CDP-diacylglycerol synthetase (n-C12:0), EC 2.7.7.41
   CTP + H+ + 1,2-didodecanoyl-sn-glycerol 3-phosphate -> CDP-1,2-didodecanoylglycerol + Diphosphate  (cytosol)
   Genes: WP_054532400.1 or WP_054535961.1

5. Phosphatidylglycerol synthase (n-C12:0), EC 2.7.8.5
   CDP-1,2-didodecanoylglycerol + Glycerol 3-phosphate -> CMP + H+ + Phosphatidylglycerophosphate (didodecanoyl, n-C12:0)  (cytosol)
   Genes: WP_083469686.1

6. Phosphatidylglycerol phosphate phosphatase (n-C14:0), EC 3.1.3.27
   H2O + Phosphatidylglycerophosphate (didodecanoyl, n-C12:0) -> Phosphatidylglycerol (didodecanoyl, n-C12:0) + Phosphate  (cytosol)
   Genes: WP_054536591.1

7. Phosphatidylserine syntase (n-C12:0), EC 2.7.8.8
   CDP-1,2-didodecanoylglycerol + L-Serine -> CMP + H+ + Phosphatidylserine (didodecanoyl, n-C12:0)  (cytosol)
   Genes: WP_083470068.1

8. Phosphatidylserine decarboxylase (n-C12:0), EC 4.1.1.65
   H+ + Phosphatidylserine (didodecanoyl, n-C12:0) -> CO2 + Phosphatidylethanolamine (didodecanoyl, n-C12:0)  (cytosol)
   Genes: WP_054536559.1

9. Phosphatidate phosphatase (n-C12:0)
   H2O + 1,2-didodecanoyl-sn-glycerol 3-phosphate -> 1,2-Diacyl-sn-glycerol (didodecanoyl, n-C12:0) + Phosphate  (cytosol)
   Genes: WP_054536591.1

10. Diacylglycerol kinase (n-C12:0)
   1,2-Diacyl-sn-glycerol (didodecanoyl, n-C12:0) + ATP -> ADP + H+ + 1,2-didodecanoyl-sn-glycerol 3-phosphate  (cytosol)
   Genes: WP_054535368.1 or WP_083469720.1

11. Acylphosphatase (C12:0)
   Dodecanoly-phosphate (n-C12:0) + H2O -> Dodecanoate (n-C12:0) + 2 H+ + Phosphate  (cytosol)
   Genes: WP_054534961.1

12. 2-acyl-glycerophospho-ethanolamine acyltransferase (n-C12:0)
   2-Acyl-sn-glycero-3-phosphoethanolamine (n-C12:0) + ATP + Dodecanoate (n-C12:0) -> AMP + Phosphatidylethanolamine (didodecanoyl, n-C12:0) + Diphosphate  (cytosol)
   Genes: WP_054533188.1

13. Acyl-(acyl carrier protein):phosphate acyltransferase (C14:0)
   H+ + Myristoyl-ACP (n-C14:0ACP) + Phosphate -> Acyl carrier protein + Tetradecanoyl-phosphate (n-C14:0)  (cytosol)
   Genes: WP_054533438.1

14. Acyl-phosphate:glycerol-3-phosphate acyltransferase (C14:0)
   Glycerol 3-phosphate + Tetradecanoyl-phosphate (n-C14:0) -> 1-tetradecanoyl-sn-glycerol 3-phosphate + H+ + Phosphate  (cytosol)
   Genes: WP_054532890.1

15. 1-tetradecanoyl-sn-glycerol 3-phosphate O-acyltransferase (n-C14:0), EC 2.3.1.51
   1-tetradecanoyl-sn-glycerol 3-phosphate + Myristoyl-ACP (n-C14:0ACP) -> Acyl carrier protein + 1,2-ditetradecanoyl-sn-glycerol 3-phosphate  (cytosol)
   Genes: WP_054533146.1

16. CDP-diacylglycerol synthetase (n-C14:0), EC 2.7.7.41
   CTP + H+ + 1,2-ditetradecanoyl-sn-glycerol 3-phosphate -> CDP-1,2-ditetradecanoylglycerol + Diphosphate  (cytosol)
   Genes: WP_054532400.1 or WP_054535961.1

17. Phosphatidylglycerol synthase (n-C14:0)
   CDP-1,2-ditetradecanoylglycerol + Glycerol 3-phosphate -> CMP + H+ + Phosphatidylglycerophosphate (ditetradecanoyl, n-C14:0)  (cytosol)
   Genes: WP_083469686.1

18. Phosphatidylglycerol phosphate phosphatase (n-C14:0)
   H2O + Phosphatidylglycerophosphate (ditetradecanoyl, n-C14:0) -> Phosphatidylglycerol (ditetradecanoyl, n-C14:0) + Phosphate  (cytosol)
   Genes: WP_054536591.1

19. Phosphatidylserine syntase (n-C14:0)
   CDP-1,2-ditetradecanoylglycerol + L-Serine -> CMP + H+ + Phosphatidylserine (ditetradecanoyl, n-C14:0)  (cytosol)
   Genes: WP_083470068.1

20. Phosphatidylserine decarboxylase (n-C14:0)
   H+ + Phosphatidylserine (ditetradecanoyl, n-C14:0) -> CO2 + Phosphatidylethanolamine (ditetradecanoyl, n-C14:0)  (cytosol)
   Genes: WP_054536559.1

21. Phosphatidate phosphatase (n-C14:0)
   H2O + 1,2-ditetradecanoyl-sn-glycerol 3-phosphate -> 1,2-Diacyl-sn-glycerol (ditetradecanoyl, n-C14:0) + Phosphate  (cytosol)
   Genes: WP_054536591.1

22. Diacylglycerol kinase (n-C14:0)
   1,2-Diacyl-sn-glycerol (ditetradecanoyl, n-C14:0) + ATP -> ADP + H+ + 1,2-ditetradecanoyl-sn-glycerol 3-phosphate  (cytosol)
   Genes: WP_054535368.1 or WP_083469720.1

23. Acylphosphatase (C14:0)
   H2O + Tetradecanoyl-phosphate (n-C14:0) -> 2 H+ + Phosphate + Tetradecanoate (n-C14:0)  (cytosol)
   Genes: WP_054534961.1

24. 2-acyl-glycerophospho-ethanolamine acyltransferase (n-C14:0)
   2-Acyl-sn-glycero-3-phosphoethanolamine (n-C14:0) + ATP + Tetradecanoate (n-C14:0) -> AMP + Phosphatidylethanolamine (ditetradecanoyl, n-C14:0) + Diphosphate  (cytosol)
   Genes: WP_054533188.1

25. Acyl-(acyl carrier protein):phosphate acyltransferase (C14:1)
   H+ + Phosphate + Cis-tetradec-7-enoyl-[acyl-carrier protein] (n-C14:1) -> Acyl carrier protein + Tetradecanoyl-phosphate (n-C14:1)  (cytosol)
   Genes: WP_054533438.1

26. Acyl-phosphate:glycerol-3-phosphate acyltransferase (C14:1)
   Glycerol 3-phosphate + Tetradecanoyl-phosphate (n-C14:1) -> 1-tetradec-7-enoyl-sn-glycerol 3-phosphate + H+ + Phosphate  (cytosol)
   Genes: WP_054532890.1

27. 1-tetradec-7-enoyl-sn-glycerol 3-phosphate O-acyltransferase (n-C14:1), EC 2.3.1.51
   1-tetradec-7-enoyl-sn-glycerol 3-phosphate + Cis-tetradec-7-enoyl-[acyl-carrier protein] (n-C14:1) -> Acyl carrier protein + 1,2-ditetradec-7-enoyl-sn-glycerol 3-phosphate  (cytosol)
   Genes: WP_054533146.1

28. CDP-diacylglycerol synthetase (n-C14:1), EC 2.7.7.41
   CTP + H+ + 1,2-ditetradec-7-enoyl-sn-glycerol 3-phosphate -> CDP-1,2-ditetradec-7-enoylglycerol + Diphosphate  (cytosol)
   Genes: WP_054535961.1

29. Phosphatidylglycerol synthase (n-C14:1)
   CDP-1,2-ditetradec-7-enoylglycerol + Glycerol 3-phosphate -> CMP + H+ + Phosphatidylglycerophosphate (ditetradec-7-enoyl, n-C14:1)  (cytosol)
   Genes: WP_083469686.1

30. Phosphatidylglycerol phosphate phosphatase (n-C14:1)
   H2O + Phosphatidylglycerophosphate (ditetradec-7-enoyl, n-C14:1) -> Phosphatidylglycerol (ditetradec-7-enoyl, n-C14:1) + Phosphate  (cytosol)
   Genes: WP_054536591.1

31. Phosphatidylserine syntase (n-C14:1)
   CDP-1,2-ditetradec-7-enoylglycerol + L-Serine -> CMP + H+ + Phosphatidylserine (ditetradec-7-enoyl, n-C14:1)  (cytosol)
   Genes: WP_083470068.1

32. Phosphatidylserine decarboxylase (n-C14:1)
   H+ + Phosphatidylserine (ditetradec-7-enoyl, n-C14:1) -> CO2 + Phosphatidylethanolamine (ditetradec-7-enoyl, n-C14:1)  (cytosol)
   Genes: WP_054536559.1

33. Phosphatidate phosphatase (n-C14:1)
   H2O + 1,2-ditetradec-7-enoyl-sn-glycerol 3-phosphate -> 1,2-Diacyl-sn-glycerol (ditetradec-7-enoyl, n-C14:1) + Phosphate  (cytosol)
   Genes: WP_054536591.1

34. Diacylglycerol kinase (n-C14:1)
   1,2-Diacyl-sn-glycerol (ditetradec-7-enoyl, n-C14:1) + ATP -> ADP + H+ + 1,2-ditetradec-7-enoyl-sn-glycerol 3-phosphate  (cytosol)
   Genes: WP_083469720.1

35. Acylphosphatase (C14:1)
   H2O + Tetradecanoyl-phosphate (n-C14:1) -> 2 H+ + Phosphate + Tetradecenoate (n-C14:1)  (cytosol)
   Genes: WP_054534961.1

36. 2-acyl-glycerophospho-ethanolamine acyltransferase (n-C14:1)
   2-Acyl-sn-glycero-3-phosphoethanolamine (n-C14:1) + ATP + Tetradecenoate (n-C14:1) -> AMP + Phosphatidylethanolamine (ditetradec-7-enoyl, n-C14:1) + Diphosphate  (cytosol)
   Genes: WP_054533188.1

37. Acyl-(acyl carrier protein):phosphate acyltransferase (C16:0)
   H+ + Palmitoyl-ACP (n-C16:0ACP) + Phosphate -> Acyl carrier protein + Hexadecanoyl-phosphate (n-C16:0)  (cytosol)
   Genes: WP_054533438.1

38. Acyl-phosphate:glycerol-3-phosphate acyltransferase (C16:0)
   Glycerol 3-phosphate + Hexadecanoyl-phosphate (n-C16:0) -> 1-hexadecanoyl-sn-glycerol 3-phosphate + H+ + Phosphate  (cytosol)
   Genes: WP_054532890.1

39. 1-hexadecanoyl-sn-glycerol 3-phosphate O-acyltransferase (n-C16:0), EC 2.3.1.51
   1-hexadecanoyl-sn-glycerol 3-phosphate + Palmitoyl-ACP (n-C16:0ACP) -> Acyl carrier protein + 1,2-dihexadecanoyl-sn-glycerol 3-phosphate  (cytosol)
   Genes: WP_054533099.1 or WP_054533146.1

40. CDP-diacylglycerol synthetase (n-C16:0), EC 2.7.7.41
   CTP + H+ + 1,2-dihexadecanoyl-sn-glycerol 3-phosphate -> CDP-1,2-dihexadecanoylglycerol + Diphosphate  (cytosol)
   Genes: WP_054532400.1 or WP_054535961.1

41. Phosphatidylglycerol synthase (n-C16:0), EC 2.7.8.5
   CDP-1,2-dihexadecanoylglycerol + Glycerol 3-phosphate -> CMP + H+ + Phosphatidylglycerophosphate (dihexadecanoyl, n-C16:0)  (cytosol)
   Genes: WP_083469686.1

42. Phosphatidylglycerol phosphate phosphatase (n-C16:0), EC 3.1.3.27
   H2O + Phosphatidylglycerophosphate (dihexadecanoyl, n-C16:0) -> Phosphatidylglycerol (dihexadecanoyl, n-C16:0) + Phosphate  (cytosol)
   Genes: WP_054536591.1

43. Phosphatidylserine syntase (n-C16:0), EC 2.7.8.8
   CDP-1,2-dihexadecanoylglycerol + L-Serine -> CMP + H+ + Phosphatidylserine (dihexadecanoyl, n-C16:0)  (cytosol)
   Genes: WP_083470068.1

44. Phosphatidylserine decarboxylase (n-C16:0), EC 4.1.1.65
   H+ + Phosphatidylserine (dihexadecanoyl, n-C16:0) -> CO2 + Phosphatidylethanolamine (dihexadecanoyl, n-C16:0)  (cytosol)
   Genes: WP_054536559.1

45. Phosphatidate phosphatase (n-C16:0), EC 3.1.3.4
   H2O + 1,2-dihexadecanoyl-sn-glycerol 3-phosphate -> 1,2-Diacyl-sn-glycerol (dihexadecanoyl, n-C16:0) + Phosphate  (cytosol)
   Genes: WP_054536591.1

46. Diacylglycerol kinase (n-C16:0), EC 2.7.1.107
   1,2-Diacyl-sn-glycerol (dihexadecanoyl, n-C16:0) + ATP -> ADP + H+ + 1,2-dihexadecanoyl-sn-glycerol 3-phosphate  (cytosol)
   Genes: WP_054535368.1 or WP_083469720.1

47. Acylphosphatase (C16:0)
   H2O + Hexadecanoyl-phosphate (n-C16:0) -> 2 H+ + Hexadecanoate (n-C16:0) + Phosphate  (cytosol)
   Genes: WP_054534961.1

48. 2-acyl-glycerophospho-ethanolamine acyltransferase (n-C16:0), EC 2.3.1.40
   2-Acyl-sn-glycero-3-phosphoethanolamine (n-C16:0) + ATP + Hexadecanoate (n-C16:0) -> AMP + Phosphatidylethanolamine (dihexadecanoyl, n-C16:0) + Diphosphate  (cytosol)
   Genes: WP_054533188.1

49. Acyl-(acyl carrier protein):phosphate acyltransferase (C16:1)
   H+ + Cis-hexadec-9-enoyl-[acyl-carrier protein] (n-C16:1) + Phosphate -> Acyl carrier protein + Hexadecanoyl-phosphate (n-C16:1)  (cytosol)
   Genes: WP_054533438.1

50. Acyl-phosphate:glycerol-3-phosphate acyltransferase (C16:1)
   Glycerol 3-phosphate + Hexadecanoyl-phosphate (n-C16:1) -> 1-hexadec-9-enoyl-sn-glycerol 3-phosphate + H+ + Phosphate  (cytosol)
   Genes: WP_054532890.1

51. 1-hexadec-7-enoyl-sn-glycerol 3-phosphate O-acyltransferase (n-C16:1), EC 2.3.1.51
   1-hexadec-9-enoyl-sn-glycerol 3-phosphate + Cis-hexadec-9-enoyl-[acyl-carrier protein] (n-C16:1) -> Acyl carrier protein + 1,2-dihexadec-9-enoyl-sn-glycerol 3-phosphate  (cytosol)
   Genes: WP_054533146.1

52. CDP-diacylglycerol synthetase (n-C16:1), EC 2.7.7.41
   CTP + H+ + 1,2-dihexadec-9-enoyl-sn-glycerol 3-phosphate -> CDP-1,2-dihexadec-9-enoylglycerol + Diphosphate  (cytosol)
   Genes: WP_054532400.1 or WP_054535961.1

53. Phosphatidylglycerol synthase (n-C16:1), EC 2.7.8.5
   CDP-1,2-dihexadec-9-enoylglycerol + Glycerol 3-phosphate -> CMP + H+ + Phosphatidylglycerophosphate (dihexadec-9-enoyl, n-C16:1)  (cytosol)
   Genes: WP_083469686.1

54. Phosphatidylglycerol phosphate phosphatase (n-C16:1), EC 3.1.3.27
   H2O + Phosphatidylglycerophosphate (dihexadec-9-enoyl, n-C16:1) -> Phosphatidylglycerol (dihexadec-9-enoyl, n-C16:1) + Phosphate  (cytosol)
   Genes: WP_054536591.1

55. Phosphatidylserine syntase (n-C16:1), EC 2.7.8.8
   CDP-1,2-dihexadec-9-enoylglycerol + L-Serine -> CMP + H+ + Phosphatidylserine (dihexadec-9-enoyl, n-C16:1)  (cytosol)
   Genes: WP_083470068.1

56. Phosphatidylserine decarboxylase (n-C16:1), EC 4.1.1.65
   H+ + Phosphatidylserine (dihexadec-9-enoyl, n-C16:1) -> CO2 + Phosphatidylethanolamine (dihexadec-9enoyl, n-C16:1)  (cytosol)
   Genes: WP_054536559.1

57. Phosphatidate phosphatase (n-C16:1)
   H2O + 1,2-dihexadec-9-enoyl-sn-glycerol 3-phosphate -> 1,2-Diacyl-sn-glycerol (dihexadec-9-enoyl, n-C16:1) + Phosphate  (cytosol)
   Genes: WP_054536591.1

58. Diacylglycerol kinase (n-C16:1)
   1,2-Diacyl-sn-glycerol (dihexadec-9-enoyl, n-C16:1) + ATP -> ADP + H+ + 1,2-dihexadec-9-enoyl-sn-glycerol 3-phosphate  (cytosol)
   Genes: WP_054535368.1 or WP_083469720.1

59. Acylphosphatase (C16:1)
   H2O + Hexadecanoyl-phosphate (n-C16:1) -> 2 H+ + Hexadecenoate (n-C16:1) + Phosphate  (cytosol)
   Genes: WP_054534961.1

60. 2-acyl-glycerophospho-ethanolamine acyltransferase (n-C16:1)
   2-Acyl-sn-glycero-3-phosphoethanolamine (n-C16:1) + ATP + Hexadecenoate (n-C16:1) -> AMP + Phosphatidylethanolamine (dihexadec-9enoyl, n-C16:1) + Diphosphate  (cytosol)
   Genes: WP_054533188.1

61. Acyl-(acyl carrier protein):phosphate acyltransferase (C18:0)
   H+ + Octadecanoyl-ACP (n-C18:0ACP) + Phosphate -> Acyl carrier protein + Octadecanoyl-phosphate (n-C18:0)  (cytosol)
   Genes: WP_054533438.1

62. Acyl-phosphate:glycerol-3-phosphate acyltransferase (C18:0)
   Glycerol 3-phosphate + Octadecanoyl-phosphate (n-C18:0) -> 1-octadecanoyl-sn-glycerol 3-phosphate + H+ + Phosphate  (cytosol)
   Genes: WP_054532890.1

63. 1-octadecanoyl-sn-glycerol 3-phosphate O-acyltransferase (n-C18:0), EC 2.3.1.51
   1-octadecanoyl-sn-glycerol 3-phosphate + Octadecanoyl-ACP (n-C18:0ACP) -> Acyl carrier protein + 1,2-dioctadecanoyl-sn-glycerol 3-phosphate  (cytosol)
   Genes: WP_054533146.1

64. CDP-diacylglycerol synthetase (n-C18:0), EC 2.7.7.41
   CTP + H+ + 1,2-dioctadecanoyl-sn-glycerol 3-phosphate -> CDP-1,2-dioctadecanoylglycerol + Diphosphate  (cytosol)
   Genes: WP_054532400.1 or WP_054535961.1

65. Phosphatidylglycerol synthase (n-C18:0), EC 2.7.8.5
   CDP-1,2-dioctadecanoylglycerol + Glycerol 3-phosphate -> CMP + H+ + Phosphatidylglycerophosphate (dioctadecanoyl, n-C18:0)  (cytosol)
   Genes: WP_083469686.1

66. Phosphatidylglycerol phosphate phosphatase (n-C18:0), EC 3.1.3.27
   H2O + Phosphatidylglycerophosphate (dioctadecanoyl, n-C18:0) -> Phosphatidylglycerol (dioctadecanoyl, n-C18:0) + Phosphate  (cytosol)
   Genes: WP_054536591.1

67. Phosphatidylserine syntase (n-C18:0), EC 2.7.8.8
   CDP-1,2-dioctadecanoylglycerol + L-Serine -> CMP + H+ + Phosphatidylserine (dioctadecanoyl, n-C18:0)  (cytosol)
   Genes: WP_083470068.1

68. Phosphatidylserine decarboxylase (n-C18:0), EC 4.1.1.65
   H+ + Phosphatidylserine (dioctadecanoyl, n-C18:0) -> CO2 + Phosphatidylethanolamine (dioctadecanoyl, n-C18:0)  (cytosol)
   Genes: WP_054536559.1

69. Phosphatidate phosphatase (n-C18:0)
   H2O + 1,2-dioctadecanoyl-sn-glycerol 3-phosphate -> 1,2-Diacyl-sn-glycerol (dioctadecanoyl, n-C18:0) + Phosphate  (cytosol)
   Genes: WP_054536591.1

70. Diacylglycerol kinase (n-C18:0)
   1,2-Diacyl-sn-glycerol (dioctadecanoyl, n-C18:0) + ATP -> ADP + H+ + 1,2-dioctadecanoyl-sn-glycerol 3-phosphate  (cytosol)
   Genes: WP_054535368.1 or WP_083469720.1

71. Acylphosphatase (C18:0)
   H2O + Octadecanoyl-phosphate (n-C18:0) -> 2 H+ + Octadecanoate (n-C18:0) + Phosphate  (cytosol)
   Genes: WP_054534961.1

72. 2-acyl-glycerophospho-ethanolamine acyltransferase (n-C18:0), EC 2.3.1.40
   2-Acyl-sn-glycero-3-phosphoethanolamine (n-C18:0) + ATP + Octadecanoate (n-C18:0) -> AMP + Phosphatidylethanolamine (dioctadecanoyl, n-C18:0) + Diphosphate  (cytosol)
   Genes: WP_054533188.1

73. Acyl-(acyl carrier protein):phosphate acyltransferase (C18:1)
   H+ + Cis-octadec-11-enoyl-[acyl-carrier protein] (n-C18:1) + Phosphate -> Acyl carrier protein + Octadecanoyl-phosphate (n-C18:1)  (cytosol)
   Genes: WP_054533438.1

74. Acyl-phosphate:glycerol-3-phosphate acyltransferase (C18:1)
   Glycerol 3-phosphate + Octadecanoyl-phosphate (n-C18:1) -> 1-octadec-11-enoyl-sn-glycerol 3-phosphate + H+ + Phosphate  (cytosol)
   Genes: WP_054532890.1

75. 1-octadec-7-enoyl-sn-glycerol 3-phosphate O-acyltransferase (n-C18:1), EC 2.3.1.51
   1-octadec-11-enoyl-sn-glycerol 3-phosphate + Cis-octadec-11-enoyl-[acyl-carrier protein] (n-C18:1) -> Acyl carrier protein + 1,2-dioctadec-11-enoyl-sn-glycerol 3-phosphate  (cytosol)
   Genes: WP_054533146.1

76. CDP-diacylglycerol synthetase (n-C18:1), EC 2.7.7.41
   CTP + H+ + 1,2-dioctadec-11-enoyl-sn-glycerol 3-phosphate -> CDP-1,2-dioctadec-11-enoylglycerol + Diphosphate  (cytosol)
   Genes: WP_054532400.1 or WP_054535961.1

77. Phosphatidylglycerol synthase (n-C18:1), EC 2.7.8.5
   CDP-1,2-dioctadec-11-enoylglycerol + Glycerol 3-phosphate -> CMP + H+ + Phosphatidylglycerophosphate (dioctadec-11-enoyl, n-C18:1)  (cytosol)
   Genes: WP_083469686.1

78. Phosphatidylglycerol phosphate phosphatase (n-C18:1), EC 3.1.3.27
   H2O + Phosphatidylglycerophosphate (dioctadec-11-enoyl, n-C18:1) -> Phosphatidylglycerol (dioctadec-11-enoyl, n-C18:1) + Phosphate  (cytosol)
   Genes: WP_054536591.1

79. Phosphatidylserine syntase (n-C18:1), EC 2.7.8.8
   CDP-1,2-dioctadec-11-enoylglycerol + L-Serine -> CMP + H+ + Phosphatidylserine (dioctadec-11-enoyl, n-C18:1)  (cytosol)
   Genes: WP_083470068.1

80. Phosphatidylserine decarboxylase (n-C18:1), EC 4.1.1.65
   H+ + Phosphatidylserine (dioctadec-11-enoyl, n-C18:1) -> CO2 + Phosphatidylethanolamine (dioctadec-11-enoyl, n-C18:1)  (cytosol)
   Genes: WP_054536559.1

81. Phosphatidate phosphatase (n-C18:1)
   H2O + 1,2-dioctadec-11-enoyl-sn-glycerol 3-phosphate -> 1,2-Diacyl-sn-glycerol (dioctadec-11-enoyl, n-C18:1) + Phosphate  (cytosol)
   Genes: WP_054536591.1

82. Diacylglycerol kinase (n-C18:1)
   1,2-Diacyl-sn-glycerol (dioctadec-11-enoyl, n-C18:1) + ATP -> ADP + H+ + 1,2-dioctadec-11-enoyl-sn-glycerol 3-phosphate  (cytosol)
   Genes: WP_054535368.1 or WP_083469720.1

83. Acylphosphatase (C18:1)
   H2O + Octadecanoyl-phosphate (n-C18:1) -> 2 H+ + Octadecenoate (n-C18:1) + Phosphate  (cytosol)
   Genes: WP_054534961.1

84. Glycerophosphodiester phosphodiesterase (Glycerophosphoglycerol), EC 3.1.4.46
   Glycerophosphoglycerol + H2O -> Glycerol + Glycerol 3-phosphate + H+  (cytosol)
   Genes: WP_054533081.1

85. Glycerol-3-phosphate acyltransferase (C16:0), EC 2.3.1.15
   Glycerol 3-phosphate + Palmitoyl-ACP (n-C16:0ACP) -> 1-hexadecanoyl-sn-glycerol 3-phosphate + Acyl carrier protein  (cytosol)
   Genes: WP_054532890.1

86. Glycerol-3-phosphate acyltransferase (C16:1), EC 2.3.1.15
   Glycerol 3-phosphate + Cis-hexadec-9-enoyl-[acyl-carrier protein] (n-C16:1) -> 1-hexadec-9-enoyl-sn-glycerol 3-phosphate + Acyl carrier protein  (cytosol)
   Genes: WP_054532890.1

87. Glycerol-3-phosphate acyltransferase (C18:0), EC 2.3.1.15
   Glycerol 3-phosphate + Octadecanoyl-ACP (n-C18:0ACP) -> 1-octadecanoyl-sn-glycerol 3-phosphate + Acyl carrier protein  (cytosol)
   Genes: WP_054532890.1

88. Glycerol-3-phosphate acyltransferase (C18:1), EC 2.3.1.15
   Glycerol 3-phosphate + Cis-octadec-11-enoyl-[acyl-carrier protein] (n-C18:1) -> 1-octadec-11-enoyl-sn-glycerol 3-phosphate + Acyl carrier protein  (cytosol)
   Genes: WP_054532890.1

89. Glycerol-3-phosphate dehydrogenase (NAD), EC 1.1.1.94
   Glycerol 3-phosphate + Nicotinamide adenine dinucleotide <-> Dihydroxyacetone phosphate + H+ + Nicotinamide adenine dinucleotide - reduced  (cytosol)
   Genes: WP_054535664.1

90. Glycerol 3 phosphate dehydrogenase  menaquinone 7
   Glycerol 3-phosphate + Menaquinone 7 -> Dihydroxyacetone phosphate + Menaquinol 7  (cytosol)
   Genes: WP_054535131.1

91. Lysophospholipase L2 (2-acylglycerophosphoethanolamine, n-C12:0)
   2-Acyl-sn-glycero-3-phosphoethanolamine (n-C12:0) + H2O -> Dodecanoate (n-C12:0) + Sn-Glycero-3-phosphoethanolamine + H+  (cytosol)

92. Glycerophosphodiester phosphodiesterase (Glycerophosphoethanolamine), EC 3.1.4.46
   Sn-Glycero-3-phosphoethanolamine + H2O -> Ethanolamine + Glycerol 3-phosphate + H+  (cytosol)
   Genes: WP_054533081.1

93. Lysophospholipase L2 (2-acylglycerophosphoethanolamine, n-C14:0)
   2-Acyl-sn-glycero-3-phosphoethanolamine (n-C14:0) + H2O -> Sn-Glycero-3-phosphoethanolamine + H+ + Tetradecanoate (n-C14:0)  (cytosol)

94. Lysophospholipase L2 (2-acylglycerophosphoethanolamine, n-C14:1)
   2-Acyl-sn-glycero-3-phosphoethanolamine (n-C14:1) + H2O -> Sn-Glycero-3-phosphoethanolamine + H+ + Tetradecenoate (n-C14:1)  (cytosol)

95. Lysophospholipase L2 (2-acylglycerophosphoethanolamine, n-C16:0), EC 3.1.1.5
   2-Acyl-sn-glycero-3-phosphoethanolamine (n-C16:0) + H2O -> Sn-Glycero-3-phosphoethanolamine + H+ + Hexadecanoate (n-C16:0)  (cytosol)
   Genes: WP_083469746.1

96. Lysophospholipase L2 (2-acylglycerophosphoethanolamine, n-C16:1)
   2-Acyl-sn-glycero-3-phosphoethanolamine (n-C16:1) + H2O -> Sn-Glycero-3-phosphoethanolamine + H+ + Hexadecenoate (n-C16:1)  (cytosol)

97. Lysophospholipase L2 (2-acylglycerophosphoethanolamine, n-C18:0), EC 3.1.1.5
   2-Acyl-sn-glycero-3-phosphoethanolamine (n-C18:0) + H2O -> Sn-Glycero-3-phosphoethanolamine + H+ + Octadecanoate (n-C18:0)  (cytosol)
   Genes: WP_083469746.1

98. Phosphatidylglycerol phosphate phosphatase (periplasm, n-C14:0), EC 3.1.3.27
   H2O + Phosphatidylglycerophosphate (didodecanoyl, n-C12:0) -> Phosphatidylglycerol (didodecanoyl, n-C12:0) + Phosphate  (periplasm)
   Genes: WP_054536591.1

99. Cardiolipin synthase (periplasmic, n-C12:0)
   2 Phosphatidylglycerol (didodecanoyl, n-C12:0) <-> Cardiolipin (tetradodecanoyl, n-C12:0) + Glycerol  (periplasm)
   Genes: WP_054537248.1

100. Cardiolipin hydrolase (periplasm, n-C12:0)
   Cardiolipin (tetradodecanoyl, n-C12:0) + H2O -> H+ + 1,2-didodecanoyl-sn-glycerol 3-phosphate + Phosphatidylglycerol (didodecanoyl, n-C12:0)  (periplasm)

101. Phosphatidate phosphatase (periplasmic, n-C12:0)
   H2O + 1,2-didodecanoyl-sn-glycerol 3-phosphate -> 1,2-Diacyl-sn-glycerol (didodecanoyl, n-C12:0) + Phosphate  (periplasm)
   Genes: WP_054536591.1

102. Cardiolipin synthase (periplasmic, n-C14:0)
   2 Phosphatidylglycerol (ditetradecanoyl, n-C14:0) <-> Cardiolipin (tetratetradecanoyl, n-C14:0) + Glycerol  (periplasm)
   Genes: WP_054537248.1

103. Cardiolipin hydrolase (periplasm, n-C14:0)
   Cardiolipin (tetratetradecanoyl, n-C14:0) + H2O -> H+ + 1,2-ditetradecanoyl-sn-glycerol 3-phosphate + Phosphatidylglycerol (ditetradecanoyl, n-C14:0)  (periplasm)

104. Phosphatidate phosphatase (periplasmic, n-C14:0)
   H2O + 1,2-ditetradecanoyl-sn-glycerol 3-phosphate -> 1,2-Diacyl-sn-glycerol (ditetradecanoyl, n-C14:0) + Phosphate  (periplasm)
   Genes: WP_054536591.1

105. Cardiolipin synthase (periplasmic, n-C14:1)
   2 Phosphatidylglycerol (ditetradec-7-enoyl, n-C14:1) <-> Cardiolipin (tetratetradec-7-enoyl, n-C14:1) + Glycerol  (periplasm)
   Genes: WP_054537248.1

106. Cardiolipin hydrolase (periplasm, n-C14:1)
   Cardiolipin (tetratetradec-7-enoyl, n-C14:1) + H2O -> H+ + 1,2-ditetradec-7-enoyl-sn-glycerol 3-phosphate + Phosphatidylglycerol (ditetradec-7-enoyl, n-C14:1)  (periplasm)

107. Phosphatidate phosphatase (periplasmic, n-C14:1)
   H2O + 1,2-ditetradec-7-enoyl-sn-glycerol 3-phosphate -> 1,2-Diacyl-sn-glycerol (ditetradec-7-enoyl, n-C14:1) + Phosphate  (periplasm)
   Genes: WP_054536591.1

108. Cardiolipin synthase (periplasmic, n-C16:0)
   2 Phosphatidylglycerol (dihexadecanoyl, n-C16:0) <-> Cardiolipin (tetrahexadecanoyl, n-C16:0) + Glycerol  (periplasm)
   Genes: WP_054537248.1

109. Cardiolipin hydrolase (periplasm, n-C16:0)
   Cardiolipin (tetrahexadecanoyl, n-C16:0) + H2O -> H+ + 1,2-dihexadecanoyl-sn-glycerol 3-phosphate + Phosphatidylglycerol (dihexadecanoyl, n-C16:0)  (periplasm)

110. Phosphatidate phosphatase (periplasmic, n-C16:0), EC 3.1.3.4
   H2O + 1,2-dihexadecanoyl-sn-glycerol 3-phosphate -> 1,2-Diacyl-sn-glycerol (dihexadecanoyl, n-C16:0) + Phosphate  (periplasm)
   Genes: WP_054536591.1

111. Cardiolipin synthase (periplasmic, n-C16:1)
   2 Phosphatidylglycerol (dihexadec-9-enoyl, n-C16:1) <-> Cardiolipin (tetrahexadec-9-enoyl, n-C16:1) + Glycerol  (periplasm)
   Genes: WP_054537248.1

112. Cardiolipin hydrolase (periplasm, n-C16:1)
   Cardiolipin (tetrahexadec-9-enoyl, n-C16:1) + H2O -> H+ + 1,2-dihexadec-9-enoyl-sn-glycerol 3-phosphate + Phosphatidylglycerol (dihexadec-9-enoyl, n-C16:1)  (periplasm)

113. Phosphatidate phosphatase (periplasmic, n-C16:1)
   H2O + 1,2-dihexadec-9-enoyl-sn-glycerol 3-phosphate -> 1,2-Diacyl-sn-glycerol (dihexadec-9-enoyl, n-C16:1) + Phosphate  (periplasm)
   Genes: WP_054536591.1

114. Cardiolipin synthase (periplasmic, n-C18:0)
   2 Phosphatidylglycerol (dioctadecanoyl, n-C18:0) <-> Cardiolipin (tetraoctadecanoyl, n-C18:0) + Glycerol  (periplasm)
   Genes: WP_054537248.1

115. Cardiolipin hydrolase (periplasm, n-C18:0)
   Cardiolipin (tetraoctadecanoyl, n-C18:0) + H2O -> H+ + 1,2-dioctadecanoyl-sn-glycerol 3-phosphate + Phosphatidylglycerol (dioctadecanoyl, n-C18:0)  (periplasm)

116. Phosphatidate phosphatase (periplasmic, n-C18:0)
   H2O + 1,2-dioctadecanoyl-sn-glycerol 3-phosphate -> 1,2-Diacyl-sn-glycerol (dioctadecanoyl, n-C18:0) + Phosphate  (periplasm)
   Genes: WP_054536591.1

117. Cardiolipin synthase (periplasmic, n-C18:1)
   2 Phosphatidylglycerol (dioctadec-11-enoyl, n-C18:1) <-> Cardiolipin (tetraoctadec-11-enoyl, n-C18:1) + Glycerol  (periplasm)
   Genes: WP_054537248.1

118. Cardiolipin hydrolase (periplasm, n-C18:1)
   Cardiolipin (tetraoctadec-11-enoyl, n-C18:1) + H2O -> H+ + 1,2-dioctadec-11-enoyl-sn-glycerol 3-phosphate + Phosphatidylglycerol (dioctadec-11-enoyl, n-C18:1)  (periplasm)

119. Phosphatidate phosphatase (periplasmic, n-C18:1)
   H2O + 1,2-dioctadec-11-enoyl-sn-glycerol 3-phosphate -> 1,2-Diacyl-sn-glycerol (dioctadec-11-enoyl, n-C18:1) + Phosphate  (periplasm)
   Genes: WP_054536591.1

120. Phosphatidylglycerol phosphate phosphatase (periplasm, n-C14:0)
   H2O + Phosphatidylglycerophosphate (ditetradecanoyl, n-C14:0) -> Phosphatidylglycerol (ditetradecanoyl, n-C14:0) + Phosphate  (periplasm)
   Genes: WP_054536591.1

121. Phosphatidylglycerol phosphate phosphatase (periplasm, n-C14:1)
   H2O + Phosphatidylglycerophosphate (ditetradec-7-enoyl, n-C14:1) -> Phosphatidylglycerol (ditetradec-7-enoyl, n-C14:1) + Phosphate  (periplasm)
   Genes: WP_054536591.1

122. Phosphatidylglycerol phosphate phosphatase (periplasm, n-C16:0), EC 3.1.3.27
   H2O + Phosphatidylglycerophosphate (dihexadecanoyl, n-C16:0) -> Phosphatidylglycerol (dihexadecanoyl, n-C16:0) + Phosphate  (periplasm)
   Genes: WP_054536591.1

123. Phosphatidylglycerol phosphate phosphatase (periplasm, n-C16:1), EC 3.1.3.27
   H2O + Phosphatidylglycerophosphate (dihexadec-9-enoyl, n-C16:1) -> Phosphatidylglycerol (dihexadec-9-enoyl, n-C16:1) + Phosphate  (periplasm)
   Genes: WP_054536591.1

124. Phosphatidylglycerol phosphate phosphatase (periplasm, n-C18:0), EC 3.1.3.27
   H2O + Phosphatidylglycerophosphate (dioctadecanoyl, n-C18:0) -> Phosphatidylglycerol (dioctadecanoyl, n-C18:0) + Phosphate  (periplasm)
   Genes: WP_054536591.1

125. Phosphatidylglycerol phosphate phosphatase (periplasm, n-C18:1), EC 3.1.3.27
   H2O + Phosphatidylglycerophosphate (dioctadec-11-enoyl, n-C18:1) -> Phosphatidylglycerol (dioctadec-11-enoyl, n-C18:1) + Phosphate  (periplasm)
   Genes: WP_054536591.1

126. Phospholipase A1 (phosphatidylethanolamine, n-C12:0) (periplasm)
   H2O + Phosphatidylethanolamine (didodecanoyl, n-C12:0) -> 2-Acyl-sn-glycero-3-phosphoethanolamine (n-C12:0) + Dodecanoate (n-C12:0) + H+  (periplasm)

127. Phospholipase A1 (phosphatidylethanolamine, n-C14:0) (periplasm)
   H2O + Phosphatidylethanolamine (ditetradecanoyl, n-C14:0) -> 2-Acyl-sn-glycero-3-phosphoethanolamine (n-C14:0) + H+ + Tetradecanoate (n-C14:0)  (periplasm)

128. Phospholipase A1 (phosphatidylethanolamine, n-C14:1) (periplasm)
   H2O + Phosphatidylethanolamine (ditetradec-7-enoyl, n-C14:1) -> 2-Acyl-sn-glycero-3-phosphoethanolamine (n-C14:1) + H+ + Tetradecenoate (n-C14:1)  (periplasm)

129. Phospholipase A1 (phosphatidylethanolamine, n-C16:0) (periplasm), EC 3.1.1.32
   H2O + Phosphatidylethanolamine (dihexadecanoyl, n-C16:0) -> 2-Acyl-sn-glycero-3-phosphoethanolamine (n-C16:0) + H+ + Hexadecanoate (n-C16:0)  (periplasm)

130. Phospholipase A1 (phosphatidylethanolamine, n-C16:1) (periplasm)
   H2O + Phosphatidylethanolamine (dihexadec-9enoyl, n-C16:1) -> 2-Acyl-sn-glycero-3-phosphoethanolamine (n-C16:1) + H+ + Hexadecenoate (n-C16:1)  (periplasm)

131. Phospholipase A1 (phosphatidylethanolamine, n-C18:0) (periplasm), EC 3.1.1.32
   H2O + Phosphatidylethanolamine (dioctadecanoyl, n-C18:0) -> 2-Acyl-sn-glycero-3-phosphoethanolamine (n-C18:0) + H+ + Octadecanoate (n-C18:0)  (periplasm)

132. Phospholipase A2 (phosphatidylethanolamine, n-C18:1) (periplasm)
   H2O + Phosphatidylethanolamine (dioctadec-11-enoyl, n-C18:1) -> 1-Acyl-sn-glycero-3-phosphoethanolamine (n-C18:1) + H+ + Octadecenoate (n-C18:1)  (periplasm)

133. Lysophospholipase L1 (2-acylglycerophosphoethanolamine, n-C18:1) (periplasm)
   1-Acyl-sn-glycero-3-phosphoethanolamine (n-C18:1) + H2O -> Sn-Glycero-3-phosphoethanolamine + H+ + Octadecenoate (n-C18:1)  (periplasm)

Genes: WP_054533188.1, WP_054533438.1, WP_054533146.1, WP_054533099.1, WP_054532890.1, WP_054534961.1, WP_054537248.1, WP_054535368.1, WP_083469720.1, WP_054532400.1, WP_054535961.1, WP_054535664.1, WP_054535131.1, WP_054533081.1, WP_083469746.1, WP_054536591.1, WP_083469686.1, WP_054536559.1, WP_083470068.1

Subsystem: Glycerophospholipid metabolism